# Glutathione metabolism - Coxiella burnetii RSA 331
KEGG pathway cbs00480
Organism: Coxiella burnetii RSA 331 (Prokaryotes > Bacteria > other Gammaproteobacteria > Coxiella)
Genes are placed on KEGG's reference pathway by orthology. The organism may not use every step.
Class: Metabolism > Metabolism of other amino acids

Glutathione biosynthesis, glutamate => glutathione (module M00118, complete in this genome):
(1) L-Glutamate => gamma-L-Glutamyl-L-cysteine. ATP + L-Glutamate + L-Cysteine <=> ADP + Orthophosphate + gamma-L-Glutamyl-L-cysteine (R00894, EC 6.3.2.2). Catalysed by glutamate---cysteine ligase: gshA (COXBURSA331_A2076).
(2) gamma-L-Glutamyl-L-cysteine => Glutathione. ATP + gamma-L-Glutamyl-L-cysteine + Glycine <=> ADP + Orthophosphate + Glutathione (R00497, EC 6.3.2.3). Catalysed by glutathione synthase: gshB (COXBURSA331_A2078).

Further reactions:
  Cys-Gly => Glycine + L-Cysteine. Cys-Gly + H2O <=> L-Cysteine + Glycine (R00899, EC 3.4.11.1, 3.4.11.2). Catalysed by leucyl aminopeptidase: COXBURSA331_A0686; aminopeptidase N: pepN (COXBURSA331_A0445).
  RX + Glutathione => R-S-Glutathione. RX + Glutathione <=> Halide + R-S-Glutathione (R03522, EC 2.5.1.18). Catalysed by glutathione S-transferase: COXBURSA331_A1132.
  R-S-Cysteinylglycine => S-Substituted L-cysteine + Glycine. R-S-Cysteinylglycine + H2O <=> S-Substituted L-cysteine + Glycine (R04951, EC 3.4.11.1, 3.4.11.2). Catalysed by leucyl aminopeptidase: COXBURSA331_A0686; aminopeptidase N: pepN.
  NADP+ => NADPH. Isocitrate + NADP+ <=> 2-Oxoglutarate + CO2 + NADPH + H+ (R00267, EC 1.1.1.42). Catalysed by isocitrate dehydrogenase: icd (COXBURSA331_A1349).
  L-Ornithine => Putrescine. L-Ornithine <=> Putrescine + CO2 (R00670, EC 4.1.1.17). Catalysed by ornithine decarboxylase: COXBURSA331_A0840.

Modules complete in this genome:
  Glutathione biosynthesis, glutamate => glutathione (M00118)
